Organism: Kocuria subflava. Proteins placed by automatic annotation (unreviewed entries).

Sub-pathway: 4-amino-2-methyl-5-diphosphomethylpyrimidine from 5-amino-1-(5-phospho-D-ribosyl)imidazole
Step 2 of 3: hydroxymethylpyrimidine kinase (EC 2.7.1.49); phosphooxymethylpyrimidine kinase (EC 2.7.4.7). Genes: GTW58_06485 (A0A846TUY1)
  4-amino-5-hydroxymethyl-2-methylpyrimidine + ATP = 4-amino-2-methyl-5-(phosphooxymethyl)pyrimidine + ADP + H(+) [RHEA:23096]
  4-amino-2-methyl-5-(phosphooxymethyl)pyrimidine + ATP = 4-amino-2-methyl-5-(diphosphooxymethyl)pyrimidine + ADP [RHEA:19893]

Sub-pathway: 4-methyl-5-(2-phosphoethyl)-thiazole from 5-(2-hydroxyethyl)-4-methylthiazole
Step 1 of 1: hydroxyethylthiazole kinase (EC 2.7.1.50). Genes: thiM (GTW58_06495, A0A846TV31)
  5-(2-hydroxyethyl)-4-methylthiazole + ATP = 4-methyl-5-(2-phosphooxyethyl)-thiazole + ADP + H(+) [RHEA:24212]

Sub-pathway: thiamine phosphate from 4-amino-2-methyl-5-diphosphomethylpyrimidine and 4-methyl-5-(2-phosphoethyl)-thiazole
Step 1 of 1: thiamine phosphate synthase (EC 2.5.1.3). Genes: thiE (GTW58_06490, A0A846TMB6)
  2-(2-carboxy-4-methylthiazol-5-yl)ethyl phosphate + 4-amino-2-methyl-5-(diphosphooxymethyl)pyrimidine + 2 H(+) = thiamine phosphate + CO2 + diphosphate [RHEA:47848]
  2-[(2R,5Z)-2-carboxy-4-methylthiazol-5(2H)-ylidene]ethyl phosphate + 4-amino-2-methyl-5-(diphosphooxymethyl)pyrimidine + 2 H(+) = thiamine phosphate + CO2 + diphosphate [RHEA:47844]
  4-methyl-5-(2-phosphooxyethyl)-thiazole + 4-amino-2-methyl-5-(diphosphooxymethyl)pyrimidine + H(+) = thiamine phosphate + diphosphate [RHEA:22328]

Sub-pathway: thiamine diphosphate from thiamine phosphate
Step 1 of 1: thiamine-phosphate kinase (EC 2.7.4.16). Genes: thiL (GTW58_04155, A0A846TQR2)
  thiamine phosphate + ATP = thiamine diphosphate + ADP [RHEA:15913]

Not placed at a step:
Member: pyridoxal kinase (EC 2.7.1.35). Genes: GTW58_00685 (A0A846TRL6)
  pyridoxal + ATP = pyridoxal 5'-phosphate + ADP + H(+) [RHEA:10224]

Pathway: thiamine diphosphate biosynthesis (cofactor biosynthesis) in Kocuria subflava.
